Porphyrin metabolism - Eutypa lata
KEGG pathway ela00860
Organism: Eutypa lata (Eukaryotes > Fungi > Ascomycetes > Sordariomycetes)
Genes are placed on KEGG's reference pathway by orthology. The organism may not use every step.
Only part of this genome's gene assignments is listed here.
Class: Metabolism > Metabolism of cofactors and vitamins

Porphyrins are a group of chemical compounds with the backbone ring structure consisting of four linked pyrrole units. Metal complexes of porphyrins, as well as those of corrinoids with the one-carbon shorter ring structure, play important biological roles. They include iron-containing heme, magnesium-containing chlorophyll, nickel-containing coenzyme F430 and cobalt-containing cobamide (such as vitamin B12 coenzyme) as shown in this map.

## Heme biosynthesis, plants and bacteria, glutamate => heme (module M00121, partly present)
Step 1: L-Glutamate => L-Glutamyl-tRNA(Glu). tRNA(Glu) + L-Glutamate + ATP <=> L-Glutamyl-tRNA(Glu) + Diphosphate + AMP (R05578, EC 6.1.1.17). Catalysed by glutamyl-tRNA synthetase: UCREL1_3905, UCREL1_4914.
Step 2: L-Glutamyl-tRNA(Glu) => (S)-4-Amino-5-oxopentanoate. Reaction R04109.
Step 3: (S)-4-Amino-5-oxopentanoate => 5-Aminolevulinate. 5-Aminolevulinate <=> (S)-4-Amino-5-oxopentanoate (R02272, EC 5.4.3.8). Catalysed by glutamate-1-semialdehyde 2,1-aminomutase: UCREL1_10375.
Step 4: 5-Aminolevulinate => Porphobilinogen. 2 5-Aminolevulinate <=> Porphobilinogen + 2 H2O (R00036, EC 4.2.1.24). Catalysed by porphobilinogen synthase: UCREL1_11288.
Step 5: Porphobilinogen => Hydroxymethylbilane. 4 Porphobilinogen + H2O <=> Hydroxymethylbilane + 4 Ammonia (R00084, EC 2.5.1.61). Catalysed by hydroxymethylbilane synthase: UCREL1_3580, UCREL1_3893.
Step 6: Hydroxymethylbilane => Uroporphyrinogen III. Reaction R03165.
Step 7: Uroporphyrinogen III => Coproporphyrinogen III. Uroporphyrinogen III <=> Coproporphyrinogen III + 4 CO2 (R03197, EC 4.1.1.37). Catalysed by uroporphyrinogen decarboxylase: UCREL1_11598.
Step 8: Coproporphyrinogen III => Protoporphyrinogen IX. Coproporphyrinogen III + Oxygen <=> Protoporphyrinogen IX + 2 CO2 + 2 H2O (R03220, EC 1.3.3.3). Catalysed by coproporphyrinogen III oxidase: UCREL1_101.
Step 9: Protoporphyrinogen IX => Protoporphyrin. Protoporphyrinogen IX + 3 Oxygen <=> Protoporphyrin + 3 Hydrogen peroxide (R03222, EC 1.3.3.4). Catalysed by protoporphyrinogen/coproporphyrinogen III oxidase: UCREL1_2975.
Step 10: Protoporphyrin => Heme. Protoporphyrin + Fe2+ <=> Heme + 2 H+ (R00310, EC 4.98.1.1). Catalysed by protoporphyrin/coproporphyrin ferrochelatase: UCREL1_9613.

## Siroheme biosynthesis, glutamyl-tRNA => siroheme (module M00846, partly present)
Step 1: L-Glutamyl-tRNA(Glu) => (S)-4-Amino-5-oxopentanoate. Reaction R04109.
Step 2: (S)-4-Amino-5-oxopentanoate => 5-Aminolevulinate. Reaction R02272 (UCREL1_10375), as in step 3 of module M00121.
Step 3: 5-Aminolevulinate => Porphobilinogen. Reaction R00036 (UCREL1_11288), as in step 4 of module M00121.
Step 4: Porphobilinogen => Hydroxymethylbilane. Reaction R00084 (UCREL1_3580, UCREL1_3893), as in step 5 of module M00121.
Step 5: Hydroxymethylbilane => Uroporphyrinogen III. Reaction R03165.
Step 6: Uroporphyrinogen III => Precorrin 2. 2 S-Adenosyl-L-methionine + Uroporphyrinogen III <=> 2 S-Adenosyl-L-homocysteine + Precorrin 2 (R03194, EC 2.1.1.107). Catalysed by uroporphyrin-III C-methyltransferase: UCREL1_10340.
Step 7: Precorrin 2 => Sirohydrochlorin. Precorrin 2 + NAD+ <=> Sirohydrochlorin + NADH + H+ (R03947, EC 1.3.1.76). Catalysed by precorrin-2 dehydrogenase / sirohydrochlorin ferrochelatase: UCREL1_7146.
Step 8: Sirohydrochlorin => Siroheme. Siroheme + 2 H+ <=> Fe2+ + Sirohydrochlorin (R02864, EC 4.99.1.4). Catalysed by precorrin-2 dehydrogenase / sirohydrochlorin ferrochelatase: UCREL1_7146.

## Heme biosynthesis, bacteria, glutamyl-tRNA => coproporphyrin III => heme (module M00926, partly present)
Step 1: L-Glutamyl-tRNA(Glu) => (S)-4-Amino-5-oxopentanoate. Reaction R04109.
Step 2: (S)-4-Amino-5-oxopentanoate => 5-Aminolevulinate. Reaction R02272 (UCREL1_10375), as in step 3 of module M00121.
Step 3: 5-Aminolevulinate => Porphobilinogen. Reaction R00036 (UCREL1_11288), as in step 4 of module M00121.
Step 4: Porphobilinogen => Hydroxymethylbilane. Reaction R00084 (UCREL1_3580, UCREL1_3893), as in step 5 of module M00121.
Step 5: Hydroxymethylbilane => Uroporphyrinogen III. Reaction R03165.
Step 6: Uroporphyrinogen III => Coproporphyrinogen III. Reaction R03197 (UCREL1_11598), as in step 7 of module M00121.
Step 7: Coproporphyrinogen III => Coproporphyrin III. Coproporphyrinogen III + 3 Oxygen <=> Coproporphyrin III + 3 Hydrogen peroxide (R04178, EC 1.3.3.15). Catalysed by protoporphyrinogen/coproporphyrinogen III oxidase: UCREL1_2975.
Step 8: Coproporphyrin III => Fe-coproporphyrin III. Fe-coproporphyrin III + 2 H+ <=> Coproporphyrin III + Fe2+ (R11329, EC 4.99.1.9). Catalysed by protoporphyrin/coproporphyrin ferrochelatase: UCREL1_9613.
Step 9: Fe-coproporphyrin III => Heme. Reaction R11522.

## Further reactions
Glycine => 5-Aminolevulinate. Succinyl-CoA + Glycine <=> 5-Aminolevulinate + CoA + CO2 (R00830, EC 2.3.1.37). Catalysed by 5-aminolevulinate synthase: UCREL1_3544.
Uroporphyrinogen I => Coproporphyrinogen I. Uroporphyrinogen I <=> Coproporphyrinogen I + 4 CO2 (R04972, EC 4.1.1.37). Catalysed by uroporphyrinogen decarboxylase: UCREL1_11598.
Fe2+ => Fe3+. Oxygen + 4 Fe2+ + 4 H+ <=> 4 Fe3+ + 2 H2O (R00078, EC 1.16.3.1). Catalysed by frataxin: UCREL1_9955.
Bilirubin => Biliverdin. 2 Bilirubin + Oxygen <=> 2 Biliverdin + 2 H2O (R02394, EC 1.3.3.5). Catalysed by bilirubin oxidase: UCREL1_5115.
Heme => Cytochrome c. Cytochrome c <=> Apocytochrome c + Heme (R02480, EC 4.4.1.17). Catalysed by cytochrome c heme-lyase: UCREL1_1001, UCREL1_11669.
Heme => Heme O. Heme + H2O + trans,trans-Farnesyl diphosphate <=> Heme O + Diphosphate (R07411, EC 2.5.1.141). Catalysed by heme o synthase: UCREL1_7081.
Heme O => Heme A. Heme O + H2O + 2 Acceptor <=> Heme A + 2 Reduced acceptor (R07412, EC 1.17.99.9). Catalysed by heme a synthase: UCREL1_9459.
